UBXN4: predicted functional interactions
Reactome functional interaction network. Organism: Homo sapiens.

- UBXN4 has a predicted functional interaction (classifier score) with DERL1 (0.91), DERL2 (0.93), HSPA8 (0.89), SEL1L (0.90), UBE4A (0.90), UBXN6 (0.92), VCP (0.92).